MapMan bin: Amino acid metabolism > biosynthesis > glutamate family > histidine > imidazoleglycerol-phosphate synthase
Species: Pisum sativum
Database: MapMan bin assignment (PLAZA 5.0)
Identifier: 4.1.1.2.5
Parent bin: Amino acid metabolism > biosynthesis > glutamate family > histidine

Genes assigned to this bin (1):
- Psat5g177120
